Photosynthesis > photophosphorylation > chlororespiration > NADH dehydrogenase-like (NDH) complex > subcomplex B > component PnsB2/NDF2
Lonicera japonica, MapMan bin assignment (PLAZA 5.0)

Identifier: 1.1.8.1.3.2
Parent bin: Photosynthesis > photophosphorylation > chlororespiration > NADH dehydrogenase-like (NDH) complex > subcomplex B

Genes assigned to this bin (1):
- Lj1A1137T81
